Organism: Lotus japonicus
Source: MapMan bin assignment (MapMan store resource 543)

Genes assigned to this bin (1):
- lotjagi1g1v0579700

MapMan bin: Photosynthesis > photophosphorylation > photosystem II > assembly > HCF244-OHP assembly factor complex > component OHP1
Identifier: 1.1.1.3.7.2
Parent bin: Photosynthesis > photophosphorylation > photosystem II > assembly > HCF244-OHP assembly factor complex
